Pathway: Lipoic acid metabolism - Gimesia alba
KEGG pathway gaz00785
Organism: Gimesia alba (Prokaryotes > Bacteria > Planctomycetota > Gimesia)
Projected from a reference pathway through KEGG orthologs, so not all of it need apply to this organism.
Only part of this genome's gene assignments is listed here.
Class: Metabolism > Metabolism of cofactors and vitamins

## Pyruvate oxidation, pyruvate => acetyl-CoA (module M00307, complete in this genome)
Step 1: Pyruvate + Thiamin diphosphate => 2-(alpha-Hydroxyethyl)thiamine diphosphate. Pyruvate + Thiamin diphosphate <=> 2-(alpha-Hydroxyethyl)thiamine diphosphate + CO2 (R00014, EC 1.2.4.1). Catalysed by pyruvate dehydrogenase E1 component: aceE (Pan241w_35280).
Step 2: 2-(alpha-Hydroxyethyl)thiamine diphosphate + Enzyme N6-(lipoyl)lysine <=> [Dihydrolipoyllysine-residue acetyltransferase] S-acetyldihydrolipoyllysine + Thiamin diphosphate (R03270, EC 1.2.4.1). Catalysed by pyruvate dehydrogenase E1 component: aceE.
Step 3: [Dihydrolipoyllysine-residue acetyltransferase] S-acetyldihydrolipoyllysine => Acetyl-CoA + Enzyme N6-(dihydrolipoyl)lysine. Acetyl-CoA + Enzyme N6-(dihydrolipoyl)lysine <=> CoA + [Dihydrolipoyllysine-residue acetyltransferase] S-acetyldihydrolipoyllysine (R02569, EC 2.3.1.12). Catalysed by pyruvate dehydrogenase E2 component (dihydrolipoyllysine-residue acetyltransferase): aceF (Pan241w_35290).
Alternative to steps 1-3: Pyruvate => Acetyl-CoA. Pyruvate + CoA + NAD+ <=> Acetyl-CoA + CO2 + NADH + H+ (R00209, EC 1.2.1.104). Catalysed by pyruvate dehydrogenase E1 component: aceE; dihydrolipoyl dehydrogenase: lpdA (Pan241w_35300), lpd (Pan241w_44620); pyruvate dehydrogenase E2 component (dihydrolipoyllysine-residue acetyltransferase): aceF.
Step 4: Enzyme N6-(dihydrolipoyl)lysine <=> Enzyme N6-(lipoyl)lysine. Enzyme N6-(dihydrolipoyl)lysine + NAD+ <=> Enzyme N6-(lipoyl)lysine + NADH + H+ (R07618, EC 1.8.1.4). Catalysed by dihydrolipoyl dehydrogenase: lpdA, lpd.

## Lipoic acid biosynthesis, plants and bacteria, octanoyl-ACP => dihydrolipoyl-E2/H (module M00881, complete in this genome)
Step 1: Octanoyl-[acp] => [Lipoyl-carrier protein E2]-N6-octanoyl-L-lysine. Octanoyl-[acp] + Lipoyl-carrier protein E2 <=> [Lipoyl-carrier protein E2]-N6-octanoyl-L-lysine + Acyl-carrier protein (R12427, EC 2.3.1.181). Catalysed by lipoyl(octanoyl) transferase: lipB (Pan241w_42780).
Step 2: [Lipoyl-carrier protein E2]-N6-octanoyl-L-lysine => Enzyme N6-(dihydrolipoyl)lysine. [Lipoyl-carrier protein E2]-N6-octanoyl-L-lysine + [Fe-S] cluster scaffold protein carrying a [4Fe-4S]2+ cluster + 2 S-Adenosyl-L-methionine + 2 Reduced [2Fe-2S] ferredoxin + 8 H+ <=> Enzyme N6-(dihydrolipoyl)lysine + [Fe-S] cluster scaffold protein + 2 Hydrogen sulfide + 4 Fe2+ + 2 L-Methionine + 2 5'-Deoxyadenosine + 2 Oxidized [2Fe-2S] ferredoxin (R12423, EC 2.8.1.8). Catalysed by lipoyl synthase: lipA (Pan241w_42790).
Step 3: From the substrate of step 1: Octanoyl-[acp] => [Glycine cleavage system H]-N6-octanoyl-L-lysine. Octanoyl-[acp] + Glycine cleavage system H <=> [Glycine cleavage system H]-N6-octanoyl-L-lysine + Acyl-carrier protein (R12428, EC 2.3.1.181). Catalysed by lipoyl(octanoyl) transferase: lipB; lipoyl(octanoyl) transferase: lipM (Pan241w_12990).
Step 4: [Glycine cleavage system H]-N6-octanoyl-L-lysine => Dihydrolipoylprotein. [Glycine cleavage system H]-N6-octanoyl-L-lysine + [Fe-S] cluster scaffold protein carrying a [4Fe-4S]2+ cluster + 2 S-Adenosyl-L-methionine + 2 Reduced [2Fe-2S] ferredoxin + 8 H+ <=> Dihydrolipoylprotein + [Fe-S] cluster scaffold protein + 2 Hydrogen sulfide + 4 Fe2+ + 2 L-Methionine + 2 5'-Deoxyadenosine + 2 Oxidized [2Fe-2S] ferredoxin (R12424, EC 2.8.1.8). Catalysed by lipoyl synthase: lipA.

## Glycine cleavage system (module M00621, partly present)
Step 1: Glycine + Lipoylprotein <=> [Protein]-S8-aminomethyldihydrolipoyllysine + CO2 (R03425, EC 1.4.4.2). Catalysed by glycine cleavage system P protein (glycine dehydrogenase) subunit 1: gcvPA (Pan241w_13010).
Step 2: [Protein]-S8-aminomethyldihydrolipoyllysine + Tetrahydrofolate <=> Dihydrolipoylprotein + 5,10-Methylenetetrahydrofolate + Ammonia (R04125, EC 2.1.2.10). Catalysed by glycine cleavage system T protein (aminomethyltransferase): gcvT_1 (Pan241w_13790).
Step 3: Dihydrolipoylprotein <=> Lipoylprotein. Dihydrolipoylprotein + NAD+ <=> Lipoylprotein + NADH + H+ (R03815, EC 1.8.1.4). Catalysed by dihydrolipoyl dehydrogenase: lpdA, lpd.
Step 4: From the substrate of step 2: Glycine + Tetrahydrofolate => Ammonia + 5,10-Methylenetetrahydrofolate. Glycine + Tetrahydrofolate + NAD+ <=> 5,10-Methylenetetrahydrofolate + Ammonia + CO2 + NADH + H+ (R01221, EC 1.4.1.27). Catalysed by glycine cleavage system P protein (glycine dehydrogenase) subunit 1: gcvPA; dihydrolipoyl dehydrogenase: lpdA, lpd; glycine cleavage system T protein (aminomethyltransferase): gcvT_1; glycine cleavage system H protein: gcvH_1 (Pan241w_13020), gcvH_2 (Pan241w_46460).

## Further reactions
2-Oxoglutarate + Thiamin diphosphate => 3-Carboxy-1-hydroxypropyl-ThPP. 2-Oxoglutarate + Thiamin diphosphate <=> 3-Carboxy-1-hydroxypropyl-ThPP + CO2 (R00621, EC 1.2.4.2). Catalysed by 2-oxoglutarate dehydrogenase E1 component: sucA (Pan241w_39930).
3-Carboxy-1-hydroxypropyl-ThPP + Enzyme N6-(lipoyl)lysine <=> [Dihydrolipoyllysine-residue succinyltransferase] S-succinyldihydrolipoyllysine + Thiamin diphosphate (R03316, EC 1.2.4.2). Catalysed by 2-oxoglutarate dehydrogenase E1 component: sucA.
[Dihydrolipoyllysine-residue succinyltransferase] S-glutaryldihydrolipoyllysine => Enzyme N6-(dihydrolipoyl)lysine + Glutaryl-CoA. Glutaryl-CoA + Enzyme N6-(dihydrolipoyl)lysine <=> CoA + [Dihydrolipoyllysine-residue succinyltransferase] S-glutaryldihydrolipoyllysine (R02571, EC 2.3.1.61). Catalysed by 2-oxoglutarate dehydrogenase E2 component (dihydrolipoamide succinyltransferase): sucB (Pan241w_44610).
[Dihydrolipoyllysine-residue succinyltransferase] S-succinyldihydrolipoyllysine => Succinyl-CoA + Enzyme N6-(dihydrolipoyl)lysine. Succinyl-CoA + Enzyme N6-(dihydrolipoyl)lysine <=> CoA + [Dihydrolipoyllysine-residue succinyltransferase] S-succinyldihydrolipoyllysine (R02570, EC 2.3.1.61). Catalysed by 2-oxoglutarate dehydrogenase E2 component (dihydrolipoamide succinyltransferase): sucB.
(R)-Lipoate => Lipoyl-AMP. ATP + (R)-Lipoate <=> Diphosphate + Lipoyl-AMP (R07770, EC 6.3.1.20). Catalysed by lipoate---protein ligase: lplA (Pan241w_44630).
Octanoic acid => [Lipoyl-carrier protein E2]-N6-octanoyl-L-lysine. ATP + Octanoic acid + Lipoyl-carrier protein E2 <=> [Lipoyl-carrier protein E2]-N6-octanoyl-L-lysine + AMP + Diphosphate (R12429, EC 6.3.1.20). Catalysed by lipoate---protein ligase: lplA.
(R)-Lipoate => Lipoylprotein. ATP + (R)-Lipoate + Glycine cleavage system H <=> Lipoylprotein + AMP + Diphosphate (R12433, EC 6.3.1.20). Catalysed by lipoate---protein ligase: lplA.
Dihydrolipoate => Dihydrolipoyl-AMP. ATP + Dihydrolipoate <=> Dihydrolipoyl-AMP + Diphosphate (R12434). Catalysed by lipoate---protein ligase: lplA.
(R)-Lipoate => Enzyme N6-(lipoyl)lysine. ATP + (R)-Lipoate + Lipoyl-carrier protein E2 <=> Enzyme N6-(lipoyl)lysine + AMP + Diphosphate (R12449, EC 6.3.1.20). Catalysed by lipoate---protein ligase: lplA.

## Modules complete in this genome
Pyruvate oxidation, pyruvate => acetyl-CoA (M00307)
Lipoic acid biosynthesis, plants and bacteria, octanoyl-ACP => dihydrolipoyl-E2/H (M00881)
